Organism: Cardamine hirsuta
Source: MapMan bin assignment (PLAZA 5.0)

COMPASS trimethylation complex (6):
CARHR041620, CARHR096890, CARHR158730, CARHR251070, CARHR279680, CARHR281480

Class-I methyltransferase activities (23):
CARHR001890, CARHR023330, CARHR038650, CARHR038660, CARHR039980, CARHR041900, CARHR077160, CARHR093540, CARHR096560, CARHR097200, CARHR100260, CARHR100530, CARHR188920, CARHR223480, CARHR238110, CARHR249660, CARHR254420, CARHR256780, CARHR271180, CARHR272030, CARHR280010, CARHR291680, CARHR293010

Class-II methyltransferase (7):
CARHR070780 CARHR108400 CARHR070260 CARHR170280 CARHR110080 CARHR237330 CARHR139320

Class-III methyltransferase (8):
CARHR025200, CARHR097810, CARHR125270, CARHR172070, CARHR206580, CARHR221910, CARHR235610, CARHR266550

Class-IV methyltransferase (2):
CARHR189120, CARHR203620

Class-V methyltransferase (5):
CARHR078560 CARHR003400 CARHR077810 CARHR114610 CARHR179330

AOD group demethylase activities (5):
CARHR050440, CARHR084870, CARHR088420, CARHR222680, CARHR289620

JmjC group demethylase activities (18):
CARHR174520, CARHR157180, CARHR157190, CARHR071750, CARHR228100, CARHR008950, CARHR030280, CARHR049790, CARHR249370, CARHR096660, CARHR133690, CARHR012300, CARHR129030, CARHR082310, CARHR008530, CARHR206650, CARHR047880, CARHR227230

Reader activities (5):
CARHR139600, CARHR086710, CARHR200440, CARHR009280, CARHR206400

MapMan bin: Chromatin organisation > post-translational histone modification > histone lysine methylation
Identifier: 12.3.3
Parent bin: Chromatin organisation > post-translational histone modification
Child terms with annotated genes: Chromatin organisation > post-translational histone modification > histone lysine methylation > COMPASS histone trimethylation complex (6); Chromatin organisation > post-translational histone modification > histone lysine methylation > class-I histone methyltransferase activities (23); Chromatin organisation > post-translational histone modification > histone lysine methylation > class-II histone methyltransferase (ASH) (7); Chromatin organisation > post-translational histone modification > histone lysine methylation > class-III histone methyltransferase (Trithorax) (8); Chromatin organisation > post-translational histone modification > histone lysine methylation > class-IV histone methyltransferase (ATXR) (2); Chromatin organisation > post-translational histone modification > histone lysine methylation > class-V histone methyltransferase (Suvar) (5); Chromatin organisation > post-translational histone modification > histone lysine methylation > AOD group histone demethylase activities (5); Chromatin organisation > post-translational histone modification > histone lysine methylation > JmjC group histone demethylase activities (18); Chromatin organisation > post-translational histone modification > histone lysine methylation > histone methylation reader activities (5)
